A KEGG organism pathway
Organism: Sediminicoccus rosea (Prokaryotes > Bacteria > Alphaproteobacteria > Sediminicoccus)
Derived from the reference map by orthology, which does not show that the pathway is active here.

## Reactions
  Sphingosine 1-phosphate => Ethanolamine phosphate. Sphingosine 1-phosphate <=> Ethanolamine phosphate + Hexadecenal (R06516, EC 4.1.2.27). Catalysed by sphinganine-1-phosphate aldolase: LHU95_00150.
  Sphinganine 1-phosphate => Ethanolamine phosphate. Sphinganine 1-phosphate <=> Ethanolamine phosphate + Hexadecanal (R02464, EC 4.1.2.27). Catalysed by sphinganine-1-phosphate aldolase: LHU95_00150.
  Sulfatide => Galactosylceramide. Sulfatide + H2O <=> Galactosylceramide + Sulfate (R04856, EC 3.1.6.1). Catalysed by arylsulfatase: LHU95_09275, LHU95_16735.

## Compounds on the reference map, across all species
L-Serine; Palmitoyl-CoA; N-Acylsphingosine; Sphingosine; Ethanolamine phosphate; Sphingomyelin; Sphinganine; Sphinganine 1-phosphate; Glucosylceramide; Lactosylceramide; Psychosine; Galactosylceramide; 3-Dehydrosphinganine; Ceramide 1-phosphate; D-Glucosylsphingosine; Globoside; Lactosylceramide sulfate; Sphingosyl-phosphocholine; GM3; alpha-D-Galactosyl-(1->4)-beta-D-galactosyl-(1->4)-beta-D-glucosyl-(1<->1)-ceramide; N-Acetyl-D-galactosaminyl-(N-acetylneuraminyl)-D-galactosyl-D-glucosylceramide; D-Galactosyl-N-acetyl-D-galactosaminyl-(N-acetylneuraminyl)-D-galactosyl-D-glucosylceramide; Ceramide 2-aminoethylphosphonate; Ceramide phosphoethanolamine; Sphingosine 1-phosphate; Sulfatide; Digalactosylceramide; Digalactosylceramide sulfate; GM4; GA2; GA1; Dihydroceramide; Phytosphingosine; Phytoceramide; Gangliotriaosylceramide-II3 sulfate

Name of this pathway: Sphingolipid metabolism - Sediminicoccus rosea
KEGG pathway srf00600
Class: Metabolism > Lipid metabolism

## Related pathways
  Glycine, serine and threonine metabolism
